S-adenosyl-L-methionine biosynthesis in Candidatus Nitrosocosmicus oleophilus

Class: Amino-acid biosynthesis. Proteins placed by automatic annotation (unreviewed entries).

Other members. Genes: metK (NMY3_01890, A0A654M0G2)
